Organism: Anoxybacillus mongoliensis. Proteins placed by automatic annotation (unreviewed entries).

Sub-pathway: FAD from FMN
Step 1 of 1: FAD synthase (EC 2.7.7.2); riboflavin kinase (EC 2.7.1.26). Genes: HNR43_000797 (A0A7W8N7W5)
  FMN + ATP + H(+) = FAD + diphosphate [RHEA:17237]
  riboflavin + ATP = FMN + ADP + H(+) [RHEA:14357]

Pathway: FAD biosynthesis (cofactor biosynthesis) in Anoxybacillus mongoliensis.
